Isopentenyl diphosphate biosynthesis via mevalonate pathway in Halorubrum tebenquichense DSM 14210

Class: Isoprenoid biosynthesis. Proteins placed by automatic annotation (unreviewed entries).

Sub-pathway: isopentenyl diphosphate from (R)-mevalonate
Step 1 of 3: mevalonate kinase (EC 2.7.1.36). Genes: mvk (C472_01724, M0DYD5)
  (R)-mevalonate + ATP = (R)-5-phosphomevalonate + ADP + H(+) [RHEA:17065]
